# Inflammatory bowel disease - Pteronotus mesoamericanus (Parnell's mustached bat)
KEGG pathway ppam05321
Organism: Pteronotus mesoamericanus (Parnell's mustached bat) (Eukaryotes > Animals > Mammals > Chiroptera)
Genes are placed on KEGG's reference pathway by orthology. The organism may not use every step.
Class: Human Diseases > Immune disease

Interactions and regulation (reference wiring, genes placed by orthology):
  TLR5 activates NFKB1/RELA.
  NFKB1/RELA induces expression of TNF.
  TLR2 activates NFKB1/RELA.
  TLR4 activates NFKB1/RELA.
  IFNG activates IFNGR1/IFNGR2.
  IFNGR1/IFNGR2 activates STAT1.
  STAT1 induces expression of TBX21.
  TBX21 inhibits and induces expression of IL4 and IL5.
  TBX21 induces expression of IL12RB2.
  IL12RB2 activates STAT4.
  IL12RB2 indirectly induces expression of IL18R1/IL18RAP.
  STAT4 induces expression of IL2.
  IL18R1/IL18RAP indirectly activates JUN and NFKB1/RELA.
  JUN induces expression of IFNG.
  NFKB1/RELA induces expression of IFNG.
  IL18 activates IL18R1/IL18RAP.
  NFKB1/RELA induces expression of IL12A/IL12B.
  IL12A/IL12B activates IL12RB2 and IL12RB1.
  IL12RB1 activates STAT4.
  IL12RB1 indirectly induces expression of IL18R1/IL18RAP.
  129066985 [MHC2] group (129066985 [MHC2], 129066987 [MHC2], 129066989 [MHC2], 129067350 [MHC2], 129067351 [MHC2], 129067352 [MHC2], 129073401 [MHC2]) activates 129071919 [TRAV]/129071926 [TRAV].
  TGFB1/TGFB2/TGFB3 indirectly activates SMAD2/SMAD3.
  IL6 indirectly activates STAT3.
  STAT3 induces expression of IL21.
  IL21 activates IL21R.
  IL21R activates STAT3.
  STAT3 indirectly activates IL23R.
  IL23R activates STAT3.
  STAT3 induces expression of RORC and RORA.
  RORA induces expression of IL17A/IL17F and IL22.
  RORC induces expression of IL17A/IL17F and IL22.
  FOXP3 inhibits RORC.
  IL23A activates IL23R and IL12RB1.
  IL12RB1 activates STAT3.
  IL4 activates IL4R/129077993 [IL4R] and IL2RG.
  IL2RG activates STAT6.
  STAT6 induces expression of GATA3 and IL10.
  GATA3 indirectly induces expression of IL4.
  GATA3 induces expression of IL5 and IL13.
  GATA3 indirectly inhibits IFNG.
  IL4R/129077993 [IL4R] activates STAT6.
  MAF induces expression of IL4.
  NFATC1 induces expression of IL4.
  TGFB1/TGFB2/TGFB3 indirectly activates FOXP3.

Genes:
  NFKB1 (129085322): nuclear factor NF-kappa-B p105 subunit isoform X1 [K02580]
  TNF (129066972): tumor necrosis factor [K03156]
  IL1A (129072125): interleukin-1 alpha [K04383]
  NFATC1 (129078786): nuclear factor of activated T-cells, cytoplasmic 1 isoform X1 [K04446]
  JUN (129070771): transcription factor Jun [K04448]
  SMAD2 (129078704): mothers against decapentaplegic homolog 2 [K04500]
  IL1B (129072126): interleukin-1 beta [K04519]
  IFNG (129076046): interferon gamma [K04687]
  STAT3 (129086937): signal transducer and activator of transcription 3 isoform X1 [K04692]
  RELA (129068571): transcription factor p65 [K04735]
  IL12RB1 (129074842): interleukin-12 receptor subunit beta-1 [K05063]
  IL12RB2 (129071271): interleukin-12 receptor subunit beta-2 isoform X1 [K05064]
  IL23R (129069914): interleukin-23 receptor [K05065]
  IL2RG (129071133): cytokine receptor common subunit gamma [K05070]
  129077993: interleukin 4 receptor [K05071]
  IL4R (129078096): interleukin-4 receptor subunit alpha [K05071]
  IL21R (129078144): interleukin-21 receptor [K05075]
  IFNGR1 (129067802): interferon gamma receptor 1 isoform X1 [K05132]
  IFNGR2 (129072512): interferon gamma receptor 2 [K05133]
  IL18R1 (129074240): interleukin-18 receptor 1 isoform X1 [K05173]
  IL18RAP (129074269): interleukin-18 receptor accessory protein [K05174]
  IL6 (129063428): interleukin-6 [K05405]
  IL12A (129073129): LOW QUALITY PROTEIN: interleukin-12 subunit alpha [K05406]
  IL12B (129066360): interleukin-12 subunit beta [K05425]
  IL23A (129075779): interleukin-23 subunit alpha isoform X1 [K05426]
  IL5 (129066443): interleukin-5 [K05428]
  IL2 (129061444): interleukin-2 [K05429]
  IL4 (129066327): interleukin-4 [K05430]
  IL21 (129061440): interleukin-21 [K05434]
  IL13 (129066442): interleukin-13 [K05435]
  IL10 (129062079): interleukin-10 [K05443]
  IL22 (129076048): interleukin-22 [K05445]
  IL18 (129085975): interleukin-18 isoform X1 [K05482]
  IL17A (129066824): interleukin-17A [K05489]
  IL17F (129067088): interleukin-17F [K05494]
  129066985: LOW QUALITY PROTEIN: HLA class II histocompatibility antigen, DQ beta 1 chain-like [K06752]
  129066987: HLA class II histocompatibility antigen, DM beta chain isoform X1 [K06752]
  129066989: HLA class II histocompatibility antigen, DM alpha chain [K06752]
  129067350: HLA class II histocompatibility antigen, DR alpha chain [K06752]
  129067351: DLA class II histocompatibility antigen, DR-1 beta chain [K06752]
  129067352: SLA class II histocompatibility antigen, DQ haplotype D alpha chain-like [K06752]
  129073401: LOW QUALITY PROTEIN: HLA class II histocompatibility antigen, DP beta 1 chain-like [K06752]
  RORA (129064200): RAR-related orphan receptor alpha [K08532]
  RORC (129062322): RAR-related orphan receptor gamma [K08534]
  MAF (129075173): transcription factor Maf isoform X1 [K09035]
  TLR2 (129061625): toll-like receptor 2 [K10159]
  TLR4 (129079317): toll-like receptor 4 [K10160]
  FOXP3 (129065200): forkhead box P3 [K10163]
  NOD2 (129068128): nucleotide-binding oligomerization domain-containing protein 2 [K10165]
  TBX21 (129087083): T-box protein 21 [K10166]
  TLR5 (129072880): toll-like receptor 5 [K10168]
  129071919: T cell receptor alpha chain V region [K10784]
  129071926: T cell receptor alpha chain V region [K10784]
  STAT1 (129065467): signal transducer and activator of transcription 1-alpha/beta isoform X1 [K11220]
  STAT4 (129065442): signal transducer and activator of transcription 4 [K11222]
  STAT6 (129075797): signal transducer and activator of transcription 6 isoform X1 [K11225]
  TGFB1 (129076675): transforming growth factor beta-1 proprotein [K13375]
  TGFB2 (129072973): transforming growth factor beta-2 proprotein isoform X1 [K13376]
  TGFB3 (129065729): transforming growth factor beta-3 proprotein [K13377]
  GATA3 (129084485): trans-acting T-cell-specific transcription factor GATA-3 [K17895]
  SMAD3 (129064154): mothers against decapentaplegic homolog 3 [K23605]
